L-proline degradation into L-glutamate in Streptomyces katrae

Class: Amino-acid degradation. Proteins placed by automatic annotation (unreviewed entries).

Sub-pathway: L-glutamate from L-proline
Step 1 of 2: proline dehydrogenase (EC 1.5.5.2). Genes: VR44_08225 (A0A0F4JRC0)
  L-proline + a quinone = (S)-1-pyrroline-5-carboxylate + a quinol + H(+) [RHEA:23784]
Step 2 of 2: L-glutamate gamma-semialdehyde dehydrogenase (EC 1.2.1.88). Genes: VR44_08220 (A0A0F4JPK8)
  L-glutamate 5-semialdehyde + NAD(+) + H2O = L-glutamate + NADH + 2 H(+) [RHEA:30235]
